5-phospho-alpha-D-ribose 1-diphosphate biosynthesis in Roseibium hamelinense

Class: Metabolic intermediate biosynthesis. Proteins placed by automatic annotation (unreviewed entries).

Sub-pathway: 5-phospho-alpha-D-ribose 1-diphosphate from D-ribose 5-phosphate (route I)
Step 1 of 1: ribose-phosphate diphosphokinase (EC 2.7.6.1). Genes: prs (JM93_02854, A0A562SZA1)
  D-ribose 5-phosphate + ATP = 5-phospho-alpha-D-ribose 1-diphosphate + AMP + H(+) [RHEA:15609]

Sub-pathway: 5-phospho-alpha-D-ribose 1-diphosphate from D-ribose 5-phosphate (route II)
Step 3 of 3: ribose 1,5-bisphosphate phosphokinase (EC 2.7.4.23). Genes: JM93_03889 (A0A562SMK4)
  alpha-D-ribose 1,5-bisphosphate + ATP = 5-phospho-alpha-D-ribose 1-diphosphate + ADP [RHEA:20109]

Not placed at a step:
Member: phosphopentomutase (EC 5.4.2.7). Genes: deoB (JM93_03983, A0A562SHL1)
  2-deoxy-alpha-D-ribose 1-phosphate = 2-deoxy-D-ribose 5-phosphate [RHEA:27658]
  alpha-D-ribose 1-phosphate = D-ribose 5-phosphate [RHEA:18793]
